L-phenylalanine degradation in Bradyrhizobium nitroreducens

Class: Amino-acid degradation. Proteins placed by automatic annotation (unreviewed entries).

Sub-pathway: acetoacetate and fumarate from L-phenylalanine
Step 4 of 6: homogentisate 1,2-dioxygenase (EC 1.13.11.5). Genes: hmgA (TSA1_36415, A0A2M6UM14)
  homogentisate + O2 = 4-maleylacetoacetate + H(+) [RHEA:15449]

Not placed at a step:
Other members. Genes: TSA1_36420 (A0A2N9WJQ5)
